One subsystem of EMBL GEMs Pedobacter agri PB92, a genome-scale metabolic model of Pedobacter agri PB92: 9 reactions and 9 genes.
The model file names no subsystems; reactions are grouped by the subsystem or pathway that their identifiers have in BiGG, VMH, KEGG or MetaCyc, so a group may be only a fragment of its pathway.

1. Oxoglutarate dehydrogenase (dihydrolipoamide S-succinyltransferase), EC 2.3.1.61
   CoA + S Succinyldihydrolipoamide => Succinyl-CoA + Dihydrolipoamide  (cytosol)
   Genes: odhB [WP_010600353_1]

2. Succinyl-CoA synthetase (ADP-forming), EC 6.2.1.5
   ATP + CoA + Succinate <=> ADP + Phosphate + Succinyl-CoA  (cytosol)
   Genes: sucD [WP_010599460_1] and sucC [WP_010601362_1]

3. Fumarase, EC 4.2.1.2
   Fumarate + H2O <=> L-Malate  (cytosol)
   Genes: fumC [WP_010600542_1]

4. Malate dehydrogenase, EC 1.1.1.37
   L-Malate + NAD+ <=> H+ + NADH + Oxaloacetate  (cytosol)
   Genes: OQZ29_RS03410 [WP_010601519_1] or mdh [WP_010602993_1]

5. Citrate synthase, EC 2.3.3.3
   Acetyl-CoA + H2O + Oxaloacetate => Citrate + CoA + H+  (cytosol)
   Genes: OQZ29_RS12255 [WP_010602648_1]

6. Aconitase, EC 4.2.1.3
   Citrate <=> Isocitrate  (cytosol)

7. Isocitrate dehydrogenase (NADP), EC 1.1.1.42
   Isocitrate + NADP+ <=> 2-Oxoglutarate + CO2 + NADPH  (cytosol)
   Genes: OQZ29_RS02205 [WP_010599569_1]

8. Malate dehydrogenase (ubiquinone 8 as acceptor)
   L-Malate + Ubiquinone-8 => Oxaloacetate + Ubiquinol-8  (cytosol)
   Genes: OQZ29_RS19500 [WP_010602126_1]

9. Malate dehydrogenase (menaquinone 8 as acceptor)
   L-Malate + Menaquinone 8 => Menaquinol 8 + Oxaloacetate  (cytosol)
   Genes: OQZ29_RS19500 [WP_010602126_1]

Genes: odhB, OQZ29_RS12255, fumC, OQZ29_RS02205, OQZ29_RS03410, mdh, OQZ29_RS19500, sucD, sucC

Subsystem: Citric Acid Cycle